Ethanolamine degradation in Spirosoma fluviale

Class: Amine and polyamine degradation. Proteins placed by automatic annotation (unreviewed entries).

Member: ethanolamine ammonia-lyase (EC 4.3.1.7). Genes: eutC (SAMN06269250_1335, A0A286FAQ0), eutB (SAMN06269250_1334, A0A286FAS9)
  ethanolamine = acetaldehyde + NH4(+) [RHEA:15313]
